Organism: Pseudooceanicola sediminis. Proteins placed by automatic annotation (unreviewed entries).

Sub-pathway: L-cysteine from L-serine
Step 1 of 2: serine O-acetyltransferase (EC 2.3.1.30). Genes: cysE (DL237_06325, A0A399J2U9)
  L-serine + acetyl-CoA = O-acetyl-L-serine + CoA [RHEA:24560]

Pathway: L-cysteine biosynthesis (amino-acid biosynthesis) in Pseudooceanicola sediminis.
